Photosynthesis > photophosphorylation > photosystem II > PS-II complex > component PsbR
Amborella trichopoda, MapMan bin assignment (PLAZA 5.0)

Identifier: 1.1.1.2.8
Parent bin: Photosynthesis > photophosphorylation > photosystem II > PS-II complex

Genes assigned to this bin (1):
- ATR1098G153
